# RNA biosynthesis > RNA polymerase II-dependent transcription > transcription elongation > ELONGATOR transcription elongation complex > component ELP5

Organism: Setaria italica
Source: MapMan bin assignment (PLAZA 5.0)

Genes assigned to this bin (1):
- Seita.9G501100

Identifier: 15.3.5.2.5
Parent bin: RNA biosynthesis > RNA polymerase II-dependent transcription > transcription elongation > ELONGATOR transcription elongation complex
